Xylan degradation in Pseudozyma hubeiensis SY62

Class: Glycan degradation. Proteins placed by automatic annotation (unreviewed entries).

Other members. Genes: PHSY_000348 (R9NWE7), PHSY_001164 (R9NY51)
